Glycerol degradation via glycerol kinase pathway in Olsenella uli DSM 7084

Class: Polyol metabolism. Proteins placed by automatic annotation (unreviewed entries).

Sub-pathway: sn-glycerol 3-phosphate from glycerol
Step 1 of 1: glycerol kinase (EC 2.7.1.30). Genes: glpK (Olsu_0518, E1QZ19)
  glycerol + ATP = sn-glycerol 3-phosphate + ADP + H(+) [RHEA:21644]
